KDO(2)-lipid A biosynthesis in Sodalis ligni

Class: Glycolipid biosynthesis. Proteins placed by automatic annotation (unreviewed entries).

Sub-pathway: KDO(2)-lipid A from CMP-3-deoxy-D-manno-octulosonate and lipid IV(A)
Step 3 of 4: Kdo2-lipid IVA acyltransferase (EC 2.3.1.241). Genes: lpxL (EZJ58_1729, A0A4R1N8X6)
  an alpha-Kdo-(2->4)-alpha-Kdo-(2->6)-lipid IVA + a fatty acyl-[ACP] = an alpha-Kdo-(2->4)-alpha-Kdo-(2->6)-(acyl)-lipid IVA + holo-[ACP] [RHEA:69396]
Step 4 of 4: acyl-Kdo2-lipid IVA acyltransferase (EC 2.3.1.243). Genes: lpxM (EZJ58_0325, A0A4R1N9W4)
  an alpha-Kdo-(2->4)-alpha-Kdo-(2->6)-(acyl)-lipid IVA + a fatty acyl-[ACP] = an alpha-Kdo-(2->4)-alpha-Kdo-(2->6)-lipid A + holo-[ACP] [RHEA:69400]

Not placed at a step:
Other members. Genes: acpP (EZJ58_1712, A0A4R1N8H4)
